MapMan bin: Lipid metabolism > fatty acid biosynthesis > mitochondrial fatty acid synthase (mtFAS) system > hydroxyacyl-ACP dehydratase (mtHD)
Species: Cucumis sativus L.
Database: MapMan bin assignment (PLAZA 5.0)
Identifier: 5.1.5.6
Parent bin: Lipid metabolism > fatty acid biosynthesis > mitochondrial fatty acid synthase (mtFAS) system

Genes assigned to this bin (1):
- CsaV3_6G021630
